Organism: Limnobacter SAORIC-580, genome GCF_013004065.1 (Betaproteobacteria); 10 of 10 orthologous groups of one pathway present.

- PyrB, Asparta (COG0540; Hte carbamoyltransferase, catalytic subunit): HKT17_RS02850 (WP_008249753.1, 323 aa)
- PyrC, Dihydroorotase (COG0418; EC 3.5.2.3): HKT17_RS13005 (WP_171100607.1, 373 aa)
- AllB, Dihydroorotase (COG0044; EC 3.5.2.3): HKT17_RS02855 (WP_008249756.1, 438 aa)
- PyrD, Dihydroorotate dehydrogenase (COG0167; EC 1.3.5.2): HKT17_RS08145 (WP_171099189.1, 349 aa)
- PyrE, Orotate phosphoribosyltransferase (COG0461; EC 2.4.2.10): HKT17_RS01565 (WP_171097368.1, 234 aa)
- PyrF, Orotidine-5'-phosphate decarboxylase (COG0284; EC 4.1.1.23): HKT17_RS03115 (WP_171097762.1, 286 aa)
- Adk, Adenylate kinase (COG0563; EC 2.7.4.3): HKT17_RS10885 (WP_105029610.1, 217 aa)
- PyrH, Uridylate kinase (COG0528; EC 2.7.4.22): HKT17_RS07840 (WP_105029121.1, 236 aa)
- Ndk, Nucleoside diphosphate kinase (COG0105; EC 2.7.4.6): HKT17_RS06820 (WP_105028939.1, 141 aa)
- PyrG, CTP synthase (UTP-ammonia lyase) (COG0504; EC 6.3.4.2): HKT17_RS05940 (WP_105028789.1, 548 aa)

Pathway or system: Pyrimidine biosynthesis.
